Flavonoid, isoflavonoid, and polyphenol metabolism in Prevotella nigrescens F0103
Subsystem of AGORA2 Prevotella nigrescens F0103, a genome-scale metabolic model of Prevotella nigrescens F0103, version 2.01. It holds 6 reactions and 6 genes.
Reactions are grouped by the subsystem they have in other AGORA2 strains.

1. S-Adenosyl-L-methionine:zymosterol C-methyltransferase
   S-Adenosyl-L-methionine + zymosterol <=> S-Adenosyl-L-homocysteine + Fecosterol + H+  (cytoplasm)
   Genes: HMPREF0662_RS01695 or WP_004362213.1

2. S-Adenosyl-L-methionine: Cycloartenol Methyltransferase
   S-Adenosyl-L-methionine + Cycloartenol <=> 24-Methylenecycloartanol + S-Adenosyl-L-homocysteine + H+  (cytoplasm)
   Genes: HMPREF0662_RS01695 or WP_004362213.1

3. S-adenosyl-L-methionine:16-methoxy-2,3-dihydro-3-hydroxytabersonine N-methyltransferase
   16-Methoxy-2,3-dihydro-3-hydroxytabersonine + S-Adenosyl-L-methionine <=> S-Adenosyl-L-homocysteine + Deacetoxyvindoline + H+  (cytoplasm)
   Genes: WP_036881771.1 or HMPREF0662_RS07010

4. (R)-mandelate:NAD+ 2-oxidoreductase
   NAD+ + (R)-Mandelate <=> Benzoylformate + H+ + NADH  (cytoplasm)
   Genes: WP_004363983.1 or HMPREF0662_RS08630

5. (R)-(+)-Citronellal:NAD+ Oxidoreductase
   H2O + NAD+ + (R)-(+)-Citronellal <=> Citronellate + 2 H+ + NADH  (cytoplasm)
   Genes: WP_004363983.1 or HMPREF0662_RS08630

6. (S)-(-)-Citronellal:NAD+ Oxidoreductase
   H2O + NAD+ + (S)-3,7-Dimethyloct-6-enal <=> Citronellate + 2 H+ + NADH  (cytoplasm)
   Genes: WP_004363983.1 or HMPREF0662_RS08630